Gut microbiome atlas model msp_1994: Terpenoid backbone biosynthesis
Organism: unclassified Prevotella (metagenomic species pangenome msp_1994)
14 reactions.
The model file names no subsystems; reactions are grouped by the subsystem or pathway that their identifiers have in BiGG, VMH, KEGG or MetaCyc, so a group may be only a fragment of its pathway.

1. (R)-Mevalonate:NAD+ oxidoreductase (CoA-acetylating), EC 1.1.1.88
   2 NAD + CoA + Mevalonic acid <-> 2 NADH + 2 H+ + HMG-CoA  (cytosol)

2. ATP:(R)-5-phosphomevalonate phosphotransferase, EC 2.7.4.2
   ATP + 5-phosphomevalonate <-> ADP + 5-diphosphomevalonate  (cytosol)

3. ATP:(R)-5-diphosphomevalonate carboxy-lyase (dehydrating), EC 4.1.1.33
   ATP + 5-diphosphomevalonate -> ADP + Phosphate + CO2 + Isopentenyldiphosphate  (cytosol)

4. Isopentenyl-diphosphate delta3-delta2-isomerase, EC 5.3.3.2
   Isopentenyldiphosphate <-> DMAPP  (cytosol)

5. Dimethylallyl-diphosphate:isopentenyl-diphosphate, EC 2.5.1.1, 2.5.1.10, 2.5.1.29
   Isopentenyldiphosphate + DMAPP -> PPi + Geranyldiphosphate  (cytosol)

6. Geranyl-diphosphate:isopentenyl-diphosphate geranyltrans-transferase, EC 2.5.1.1, 2.5.1.10, 2.5.1.29
   Isopentenyldiphosphate + Geranyldiphosphate -> PPi + Farnesyldiphosphate  (cytosol)

7. Hexaprenyl-pyrophosphate-synthase, EC 2.5.1.83
   3 Isopentenyldiphosphate + Farnesyldiphosphate -> 3 PPi + all-trans-Hexaprenyl diphosphate  (cytosol)

8. di-trans,poly-cis-Decaprenyl-diphosphate:isopentenyl-diphosphate, EC 2.5.1.31
   7 Isopentenyldiphosphate + trans,trans,cis-Geranylgeranyl diphosphate -> 7 PPi + Bactoprenyl diphosphate  (cytosol)

9. CTP: 2-C-Methyl-D-erythritol 4-phosphate cytidylyltransferase, EC 2.7.7.60
   CTP + 2-C-methyl-D-erythritol4-phosphate <-> PPi + 4--cytidine5-diphospho-2-C-methyl-D-erythritol  (cytosol)

10. ATP: 4-(Cytidine 5'-diphospho)-2-C-methyl-D-erythritol, EC 2.7.1.148
   ATP + 4--cytidine5-diphospho-2-C-methyl-D-erythritol <-> ADP + 2-phospho-4--cytidine5-diphospho-2-C-methyl-D-erythritol  (cytosol)

11. 1-Deoxy-D-xylulose-5-phosphate isomeroreductase, EC 1.1.1.267
   NADP + 2-C-methyl-D-erythritol4-phosphate <-> NADPH + H+ + 1-deoxy-D-xylulose5-phosphate  (cytosol)

12. (E)-4-hydroxy-3-methylbut-2-en-1-yl-diphosphate:oxidized ferredoxinoxidoreductase (hydrating), EC 1.17.7.1
   2-C-methyl-D-erythritol2-4-cyclodiphosphate + 2 Reducedferredoxin <-> H2O + 1-Hydroxy-2-methyl-2-butenyl 4-diphosphate + 2 Oxidizedferredoxin  (cytosol)

13. isopentenyl-diphosphate:NAD(P)+ oxidoreductase, EC 1.17.1.2
   NADPH + H+ + 1-Hydroxy-2-methyl-2-butenyl 4-diphosphate -> H2O + NADP + Isopentenyldiphosphate  (cytosol)

14. 1-hydroxy-2-methyl-2-(E)-butenyl 4-diphosphate reductase (dmpp), EC 1.17.1.2
   NADH + H+ + 1-Hydroxy-2-methyl-2-butenyl 4-diphosphate -> H2O + NAD + DMAPP  (cytosol)